Biotin metabolism - Asaia platycodi JCM 25414
KEGG pathway aply00780
Organism: Asaia platycodi JCM 25414
Projected from a reference pathway through KEGG orthologs, so not all of it need apply to this organism.
Only part of this genome's gene assignments is listed here.
Class: Metabolism > Metabolism of cofactors and vitamins

Reactions:
Malonyl-[acp] methyl ester => 3-Ketoglutaryl-[acp] methyl ester. Malonyl-[acp] methyl ester + Malonyl-[acyl-carrier protein] <=> 3-Ketoglutaryl-[acp] methyl ester + CO2 + Acyl-carrier protein (R10115, EC 2.3.1.179). Catalysed by 3-oxoacyl-[acyl-carrier-protein] synthase II: fabF (JCM25414A_17950).
Glutaryl-[acp] methyl ester => 3-Ketopimeloyl-[acp] methyl ester. Glutaryl-[acp] methyl ester + Malonyl-[acyl-carrier protein] <=> 3-Ketopimeloyl-[acp] methyl ester + CO2 + Acyl-carrier protein (R10119, EC 2.3.1.179). Catalysed by 3-oxoacyl-[acyl-carrier-protein] synthase II: fabF.
